Organism: Shewanella oneidensis MR-1. Proteins placed by automatic annotation (unreviewed entries).

Sub-pathway: L-threonine from L-aspartate
Step 1 of 5: aspartate kinase (EC 2.7.2.4). Genes: lysC (SO_3986, Q8EAC1), SO_3427 (Q8EBS2)
  L-aspartate + ATP = 4-phospho-L-aspartate + ADP [RHEA:23776]
Step 1 of 5: aspartate kinase (EC 2.7.2.4); homoserine dehydrogenase (EC 1.1.1.3). Genes: metL (SO_4055, Q8EA54), thrA (SO_3415, Q8EBT4)
  L-aspartate + ATP = 4-phospho-L-aspartate + ADP [RHEA:23776]
  L-homoserine + NAD(+) = L-aspartate 4-semialdehyde + NADH + H(+) [RHEA:15757]
  L-homoserine + NADP(+) = L-aspartate 4-semialdehyde + NADPH + H(+) [RHEA:15761]
Step 2 of 5: aspartate-semialdehyde dehydrogenase (EC 1.2.1.11). Genes: asd (SO_3070, Q8ECR3)
  L-aspartate 4-semialdehyde + phosphate + NADP(+) = 4-phospho-L-aspartate + NADPH + H(+) [RHEA:24284]
Step 4 of 5: homoserine kinase (EC 2.7.1.39). Genes: thrB (SO_3414, Q8EBT5)
  L-homoserine + ATP = O-phospho-L-homoserine + ADP + H(+) [RHEA:13985]
Step 5 of 5: threonine synthase (EC 4.2.3.1). Genes: thrC (SO_3413, Q8EBT6)
  O-phospho-L-homoserine + H2O = L-threonine + phosphate [RHEA:10840]

Pathway: L-threonine biosynthesis (amino-acid biosynthesis) in Shewanella oneidensis MR-1.
